# Phytohormone action > jasmonic acid > conjugation and degradation > jasmonoyl-amino acid carboxylase

Organism: Oryza sativa ssp. japonica
Source: MapMan bin assignment (PLAZA 5.0)

Genes assigned to this bin (4):
LOC4338937, LOC4349792, LOC4351514, LOC9271540

Identifier: 11.7.3.3
Parent bin: Phytohormone action > jasmonic acid > conjugation and degradation
